Organism: Streptomyces triticagri. Proteins placed by automatic annotation (unreviewed entries).

Sub-pathway: phenylpyruvate from prephenate
Step 1 of 1: prephenate dehydratase (EC 4.2.1.51). Genes: DY218_29025 (A0A372LY61)
  prephenate + H(+) = 3-phenylpyruvate + CO2 + H2O [RHEA:21648]

Pathway: L-phenylalanine biosynthesis (amino-acid biosynthesis) in Streptomyces triticagri.
